diterpene phytoalexins precursors biosynthesis

Organism: Zea mays M37W
Source: MaizeGDB_E2P2_M37W E2P2 pathway table (computationally predicted pathway/genome database)

Identifier: PWY-2981
Pathway class: Diterpenoid Biosynthesis; Terpenoid Phytoalexin Biosynthesis
Expected taxonomic range: Poaceae
Expected taxonomic range: Poaceae
References: PMID 15341631, 14675427, 15280039, 16215852, 11149940

Summary (from the reference record of this pathway):
General information: Phytoalexins are low-molecular weight compounds that are synthesized and accumulated in plants after exposure to microorganisms. They have been suggested to serve as plant antibiotics in the defense systems of plants [PMID 11149940]. Biosynthesis of phytoalexins is induced in infected leaves of rice plants. Four structurally distinct types of polycyclic diterpenes, oryzalexins A-F, (-)-phytocassanes A-E, momilactones A and B, and oryzalexin S, have been identified as phytoalexins in the infected rice leaves. The diterpenes ent-cassa-12,15-diene, ent-sandaracopimara-8(14),15-diene, 9β-pimara-7,15-diene and stemar-13-ene are thought to be the precursors to phytocassanes A-E, oryzalexins A-F, momilactones A&B and oryzalexin S, respectively [PMID 14675427]. About this pathway: This branched pathways starts with the cyclization of geranylgeranyl diphosphate into ent-copalyl diphosphate and syn-copalyl diphosphate. The catalytic conversion of these two compounds into the four diterpene hydrocarbons is achieved by diterpene cyclases thought to play key roles in the biosynthesis of rice diterpenoid phytoalexins.

Reactions in order:
1. geranylgeranyl diphosphate => 9α-copalyl diphosphate (EC 5.5.1.14; RXN-8528)
   enzyme: syn-copalyl-diphosphate synthase, encoded by Zm00032ab434010
2. 9α-copalyl diphosphate => stemod-13(17)-ene + diphosphate (EC 4.2.3.34; RXN-9291)
   enzyme: stemod-13(17)-ene synthase, encoded by Zm00032ab049290
3. stemod-13(17)-ene + a reduced [NADPH-hemoprotein reductase] + dioxygen => 9β-stemod-13(17)-en-19-ol + an oxidized [NADPH-hemoprotein reductase] + H2O (RXN-15438)
   no enzyme is linked to this step in the database
4. 9β-stemod-13(17)-en-19-ol + a reduced [NADPH-hemoprotein reductase] + dioxygen => 9β-stemod-13(17)-en-19-al + an oxidized [NADPH-hemoprotein reductase] + 2 H2O (RXN-15439)
   no enzyme is linked to this step in the database
5. 9β-stemod-13(17)-en-19-al + a reduced [NADPH-hemoprotein reductase] + dioxygen => 9β-stemod-13(17)-en-19-oate + an oxidized [NADPH-hemoprotein reductase] + H2O (RXN-15440)
   no enzyme is linked to this step in the database
6. stemod-13(17)-ene + 3 reduced [NADPH-hemoprotein reductase] + 3 dioxygen => 9β-stemod-13(17)-en-19-oate + 3 oxidized [NADPH-hemoprotein reductase] + 4 H2O (EC 1.14.14.111; RXN-15437)
   no enzyme is linked to this step in the database
   follows step 2
7. 9α-copalyl diphosphate => stemar-13-ene + diphosphate (EC 4.2.3.33; RXN-4882)
   no enzyme is linked to this step in the database
   follows step 1
8. 9α-copalyl diphosphate => (-)-9β-pimara-7,15-diene + diphosphate (EC 4.2.3.35; RXN-4883)
   no enzyme is linked to this step in the database
   follows step 1
9. geranylgeranyl diphosphate => (-)-ent-copalyl diphosphate (EC 5.5.1.13; 5.5.1.13-RXN)
   enzyme: ent-copalyl diphosphate synthase, encoded by Zm00032ab021610, Zm00032ab050270, Zm00032ab171940, Zm00032ab172020, Zm00032ab172050
10. (-)-ent-copalyl diphosphate => ent-sandaracopimaradiene + diphosphate (EC 4.2.3.29; RXN-4884)
   no enzyme is linked to this step in the database
11. (-)-ent-copalyl diphosphate => ent-cassa-12,15-diene + diphosphate (EC 4.2.3.28; RXN-4881)
   no enzyme is linked to this step in the database
   follows step 9
12. (-)-ent-copalyl diphosphate => ent-pimara-8(14),15-diene + diphosphate (EC 4.2.3.30; RXN-7788)
   enzyme: ent-pimara-8(14),15-diene synthase, encoded by Zm00032ab137210
   follows step 9

Genes (8): Zm00032ab434010, Zm00032ab049290, Zm00032ab021610, Zm00032ab050270, Zm00032ab171940, Zm00032ab172020, Zm00032ab172050, Zm00032ab137210
